Pyridoxine 5'-phosphate biosynthesis in Vibrio tetraodonis subsp. pristinus

Class: Cofactor biosynthesis. Proteins placed by automatic annotation (unreviewed entries).

Sub-pathway: pyridoxine 5'-phosphate from D-erythrose 4-phosphate
Step 1 of 5: erythrose-4-phosphate dehydrogenase (EC 1.2.1.72). Genes: epd (GTG28_20380, A0A6L8M2Q0)
  D-erythrose 4-phosphate + NAD(+) + H2O = 4-phospho-D-erythronate + NADH + 2 H(+) [RHEA:12056]
Step 2 of 5: 4-phosphoerythronate dehydrogenase (EC 1.1.1.290). Genes: pdxB (GTG28_11225, A0A6L8LVI2)
  4-phospho-D-erythronate + NAD(+) = (R)-3-hydroxy-2-oxo-4-phosphooxybutanoate + NADH + H(+) [RHEA:18829]
Step 3 of 5: phosphoserine transaminase (EC 2.6.1.52). Genes: serC (GTG28_14900, A0A6L8LWL9)
  4-(phosphooxy)-L-threonine + 2-oxoglutarate = (R)-3-hydroxy-2-oxo-4-phosphooxybutanoate + L-glutamate [RHEA:16573]
  O-phospho-L-serine + 2-oxoglutarate = 3-phosphooxypyruvate + L-glutamate [RHEA:14329]
Step 4 of 5: 4-hydroxythreonine-4-phosphate dehydrogenase (EC 1.1.1.262). Genes: pdxA (GTG28_09275, A0A6L8M1K8)
  4-(phosphooxy)-L-threonine + NAD(+) = 3-amino-2-oxopropyl phosphate + CO2 + NADH [RHEA:32275]
Step 5 of 5: pyridoxine 5'-phosphate synthase (EC 2.6.99.2). Genes: pdxJ (GTG28_16715, A0A6L8M4W1)
  3-amino-2-oxopropyl phosphate + 1-deoxy-D-xylulose 5-phosphate = pyridoxine 5'-phosphate + phosphate + 2 H2O + H(+) [RHEA:15265]
